Proline degradation in Fannyhessea vaginae FDAARGOS 934

Genome GCF_016026575.1 (Actinomycetota); 1 of 2 orthologous groups present.

- AdhE, Succinate-semialdehyde dehydrogenase (COG1012; EC 1.2.1.16): I6G91_RS00230 (WP_006303423.1, 494 aa), I6G91_RS01185 (WP_006302742.1, 894 aa)
Not found in this genome: PutA (COG0506)
